Vibrio_splendidus_S51_bc46_testmultiplegenomes (TheMEMOLab/SalmonMicrobialGenomeAtlas_SMGA): Urea cycle
Organism: Vibrio splendidus
5 reactions and 15 genes.

1. N-acetylglutamate synthase, EC 2.3.1.1
   Acetyl-CoA + L-glutamate => N-acetyl-L-glutamate(2-) + CoA + H+  (cytosol)
   Genes: (Vibrio_splendidus_S51_bc46__testmultiplegenomes.RAST.CDS.3229 or Vibrio_splendidus_S51_bc46__testmultiplegenomes.RAST.CDS.2932 or Vibrio_splendidus_S51_bc46__testmultiplegenomes.RAST.CDS.687 or Vibrio_splendidus_S51_bc46__testmultiplegenomes.RAST.CDS.2433) or (Vibrio_splendidus_S51_bc46__testmultiplegenomes.RAST.CDS.1806 or Vibrio_splendidus_S51_bc46__testmultiplegenomes.RAST.CDS.1556 or Vibrio_splendidus_S51_bc46__testmultiplegenomes.RAST.CDS.4427 or Vibrio_splendidus_S51_bc46__testmultiplegenomes.RAST.CDS.3209 or Vibrio_splendidus_S51_bc46__testmultiplegenomes.RAST.CDS.1805 or Vibrio_splendidus_S51_bc46__testmultiplegenomes.RAST.CDS.4185 or Vibrio_splendidus_S51_bc46__testmultiplegenomes.RAST.CDS.1047)

2. Acetylornithine deacetylase, reversible
   N(2)-acetyl-L-ornithine + H2O <=> Acetate + Ornithine  (cytosol)
   Genes: Vibrio_splendidus_S51_bc46__testmultiplegenomes.RAST.CDS.2936

3. ornithine carbamoyltransferase, EC 2.1.3.3
   Carbamoyl phosphate + Ornithine <=> L-citrulline + H+ + phosphate  (cytosol)
   Genes: Vibrio_splendidus_S51_bc46__testmultiplegenomes.RAST.CDS.2975 or Vibrio_splendidus_S51_bc46__testmultiplegenomes.RAST.CDS.2786

4. N-acetyl-g-glutamyl-phosphate reductase, EC 1.2.1.38
   2-acetamido-5-oxopentanoate + NADP+ + phosphate <=> N-acetyl-L-gamma-glutamyl phosphate(3-) + H+ + NADPH  (cytosol)
   Genes: Vibrio_splendidus_S51_bc46__testmultiplegenomes.RAST.CDS.2935

5. L-Glutamate 5-Semialdehyde Dehydratase (Spontaneous)
   L-Glutamate 5-semialdehyde => 1-Pyrroline-5-carboxylate + H2O + H+  (cytosol)